A pathway in Rattus norvegicus.

Interactions (the order is not curated; it follows the arrows of the diagram):
1. Nfe2l2:Keap1 complex is converted to Nfe2l2 {P, P at Ser40}:Keap1 complex (catalysed by (Ephb2, Mapk8, Aimp2, Prkca))
2. Nfe2l2 {P, P at Ser40}:Keap1 complex is converted to Keap1
3. Nfe2l2 {P, P at Ser40}:Keap1 complex + (Curcumin, Caffeic acid phenethyl ester, Sulforaphane) leads to Nfe2l2 {P, P at Ser40}
4. Nfe2l2 {P, P at Ser40} leads to Nfe2l2 {P, P at Ser40} (stimulated by 6-HITC; dashed line)
5. Pik3ca leads to Cebpb
6. Cebpb leads to Cebpb (dashed line)
7. (Cebpb, Maf, Nfe2l2 {P, P at Ser40}) -> Phase II enzymes (Gclc, Hmox1, Slc7a11, Nqo1, GSTA2 (Gsta3l1), Gclm) (transcription/translation)

Genes and proteins (15): Ephb2, Cebpb, Maf, Pik3ca, Gclc, Mapk8, Aimp2, Nfe2l2, Prkca, Keap1, Hmox1, Slc7a11, Nqo1, Gsta3l1, Gclm

Metabolites: Curcumin (HMDB0002269), Caffeic acid phenethyl ester (CHEBI:8062), Sulforaphane (HMDB0005792), 6-HITC (Chemspider 7991398)

This is the pathway: Transcriptional activation by NRF2 in response to phytochemicals
Organism: Rattus norvegicus. WikiPathways WP3.
This pathway was inferred from Homo sapiens pathway WP3.gpml (WP3_r139059) with a 100.0% conversion rate.
Classified as: oxidative stress response pathway; nuclear factor, erythroid 2 like 2 signaling pathway

Based on Surh, 2003, figure 4.

NRF2 is a transcription factor that regulates expression of many detoxification or antioxidant enzymes. The Kelch-like-ECH-associated protein 1 (KEAP1) is a cytoplasmic repressor of NRF2 that inhibits its ability to translocate to the nucleus. These two proteins interact with each other through the double glycine-rich domains of KEAP1 and a hydrophilic region in the NEH2 domain of NRF2. KEAP1 contains many cysteine residues. Phase II enzyme inducers and/or prooxidants can cause oxidation or covalent modification (R) of these cysteine residues. As a result, NRF2 is released from KEAP1. In addition, phosphorylation of NRF2 at serine (S) and threonine (T) residues by kinases such as phosphatidylinositol 3-kinase (PI3K), protein kinase C (PKC), c-Jun NH2-terminal kinase (JNK) and extracellular-signal-regulated kinase (ERK) is assumed to facilitate the dissociation of NRF2 from KEAP1 and subsequent translocation to the nucleus. p38 can both stimulate and inhibit the NRF2 nuclear translocation. In the nucleus, NRF2 associates with small MAF (the term is derived from musculoaponeurotic-fibrosarcoma virus), forming a heterodimer that binds to the antioxidant-responsive element (ARE) to stimulate gene expression. NRF2/MAF target genes encode phase II detoxification or antioxidant enzymes such as glutathione S-transferase alpha2 (GSTA2), NAD(P)H:quinone oxidoreductase (NQO1), gamma-glutamate cysteine ligase (gamma -GCLC and gamma -GCLM) and heme oxygenase-1 (HO-1). PI3K also phosphorylates the CCAAT/enhancer binding protein-beta (C/EBPbeta), inducing its translocation to the nucleus and binding to the CCAAT sequence of C/EBP-beta response element within the xenobiotic response element (XRE), in conjunction with NRF2 binding to ARE. Transfection of human neuroblastoma cells with PI3K activates ARE, which is attenuated by a pharmacological inhibitor of PI3K or dominant-negative NRF2. Curcumin and caffeic acid phenethyl ester (CAPE) disrupt the NRF2–KEAP1 complex, leading to increased NRF2 binding to ARE. Sulphoraphane directly interacts with KEAP1 by covalent binding to its thiol groups. 6-(Methylsulfinyl)hexyl isothiocyanate (6-HITC) — a sulphoraphane analogue from Japanese horseradish wasabi — stimulates nuclear translocation of NRF2, which subsequently activates ARE. Protein phosphorylation sites were added based on information from PhosphoSitePlus (R), www.phosphosite.org.

Diagram labels: Nucleus
Notes on components:
- 6-HITC: Full name: 6-(Methylsulfinyl)hexylisothiocyanate, or Japanese horseradish wasabi
References:
- Niture SK et al. (2014) Regulation of Nrf2-an update. Free Radic Biol Med. PMID 23434765
- Hornbeck PV et al. (2015) PhosphoSitePlus, 2014: mutations, PTMs and recalibrations. Nucleic Acids Res. PMID 25514926
- Surh YJ (2003) Cancer chemoprevention with dietary phytochemicals. Nat Rev Cancer. PMID 14570043